TCA cycle, glyoxylate bypass in Paeniglutamicibacter Y32M11

Genome GCF_019285735.1 (Actinomycetota); 2 of 2 orthologous groups present.

- AceA, Isocitrate lyase (COG2224; EC 4.1.3.1): KUF55_RS01420 (WP_132364365.1, 433 aa)
  D-threo-isocitrate = glyoxylate + succinate
- AceB, Malate synthase (COG2225; EC 2.3.3.9): KUF55_RS01415 (WP_168151866.1, 545 aa), KUF55_RS18055 (WP_218817563.1, 542 aa)
  glyoxylate + acetyl-CoA + H2O = (S)-malate + CoA + H(+)
